MapMan bin: Protein modification > glycosylation > N-linked glycosylation > complex N-glycan maturation > beta-1,3-galactosyltransferase
Species: Brassica napus
Database: MapMan bin assignment (PLAZA 5.0)
Identifier: 18.1.1.6.9
Parent bin: Protein modification > glycosylation > N-linked glycosylation > complex N-glycan maturation

Genes assigned to this bin (2):
- C07p19620
- A07p13130
